Organism: Beta vulgaris subsp. vulgaris
Source: MapMan bin assignment (MapMan store resource 534)

Genes assigned to this bin (1):
- bv2_046130_pqko

MapMan bin: Photosynthesis > photophosphorylation > ATP synthase complex > assembly > assembly factor (CGL160)
Identifier: 1.1.9.3.1
Parent bin: Photosynthesis > photophosphorylation > ATP synthase complex > assembly
